AGORA2 Blautia producta ERR171261: Nucleotide interconversion
Organism: Blautia producta ERR171261
49 reactions and 58 genes.

1. Adenylate Kinase (ADK1), EC 2.7.4.3
   AMP + ATP <-> 2 ADP  (cytosol)
   Genes: ERR171261.contigs.RAST.CDS.1790

2. ADPribose Diphosphatase (ADPRDP), EC 3.6.1.13
   ADPribose + H2O -> AMP + 2 H+ + alpha-D-Ribose 5-phosphate  (cytosol)
   Genes: ERR171261.contigs.RAST.CDS.4555

3. Adenylosuccinate Synthase (ADSS), EC 6.3.4.4
   L-aspartate + GTP + IMP -> N6-(1,2-Dicarboxyethyl)-AMP + GDP + 2 H+ + phosphate  (cytosol)
   Genes: ERR171261.contigs.RAST.CDS.4876

4. 3, 5-Bisphosphate Nucleotidase (BPNT), EC 3.1.3.7, 3.1.3.97
   H2O + adenosine 3,5-bismonophosphate(4-) -> AMP + phosphate  (cytosol)

5. ATPcytidine 5-Phosphotransferase (CYTDK1), EC 2.7.1.213, 2.7.1.48
   ATP + Cytidine -> ADP + CMP + H+  (cytosol)
   Genes: ERR171261.contigs.RAST.CDS.2401 or ERR171261.contigs.RAST.CDS.2967

6. cytidine kinase (GTP) (CYTDK2), EC 2.7.1.213, 2.7.1.48
   Cytidine + GTP -> CMP + GDP + H+  (cytosol)
   Genes: ERR171261.contigs.RAST.CDS.2401 or ERR171261.contigs.RAST.CDS.2967

7. ITPcytidine 5-phosphotransferase (CYTDK3), EC 2.7.4.14
   Cytidine + ITP(3-) -> CMP + H+ + IDP(3-)  (cytosol)
   Genes: ERR171261.contigs.RAST.CDS.966 or ERR171261.contigs.RAST.CDS.761 or ERR171261.contigs.RAST.CDS.1151 or ERR171261.contigs.RAST.CDS.5515 or ERR171261.contigs.RAST.CDS.953 or ERR171261.contigs.RAST.CDS.2530 or ERR171261.contigs.RAST.CDS.4860 or ERR171261.contigs.RAST.CDS.3163 or ERR171261.contigs.RAST.CDS.1885 or ERR171261.contigs.RAST.CDS.768 or ERR171261.contigs.RAST.CDS.5993 or ERR171261.contigs.RAST.CDS.1308

8. Cytidylate Kinase (CMP) (CYTK1), EC 2.7.4.14, 2.7.4.25
   ATP + CMP <-> ADP + CDP  (cytosol)
   Genes: ERR171261.contigs.RAST.CDS.1308 or ERR171261.contigs.RAST.CDS.768 or ERR171261.contigs.RAST.CDS.5993 or ERR171261.contigs.RAST.CDS.1885 or ERR171261.contigs.RAST.CDS.3163 or ERR171261.contigs.RAST.CDS.4860 or ERR171261.contigs.RAST.CDS.2530 or ERR171261.contigs.RAST.CDS.953 or ERR171261.contigs.RAST.CDS.5515 or ERR171261.contigs.RAST.CDS.1151 or ERR171261.contigs.RAST.CDS.761 or ERR171261.contigs.RAST.CDS.966

9. Ribonucleoside-Diphosphate Reductase (CDP) (RNDR3), EC 1.17.4.1
   CDP + Reduced thioredoxin -> dCDP + H2O + Oxidized thioredoxin  (cytosol)
   Genes: ERR171261.contigs.RAST.CDS.5138 or ERR171261.contigs.RAST.CDS.5139

10. Cytidylate Kinase (dCMP) (CYTK2), EC 2.7.4.13, 2.7.4.14, 2.7.4.25
   ATP + dCMP <-> ADP + dCDP  (cytosol)
   Genes: ERR171261.contigs.RAST.CDS.966 or ERR171261.contigs.RAST.CDS.1151 or ERR171261.contigs.RAST.CDS.761 or ERR171261.contigs.RAST.CDS.5515 or ERR171261.contigs.RAST.CDS.953 or ERR171261.contigs.RAST.CDS.2530 or ERR171261.contigs.RAST.CDS.3163 or ERR171261.contigs.RAST.CDS.1885 or ERR171261.contigs.RAST.CDS.4860 or ERR171261.contigs.RAST.CDS.5993 or ERR171261.contigs.RAST.CDS.768 or ERR171261.contigs.RAST.CDS.1308

11. Deoxyguanylate Kinase (dGMP:ATP) (DGK1), EC 2.7.4.12, 2.7.4.13, 2.7.4.8
   ATP + dGMP <-> ADP + dGDP  (cytosol)
   Genes: ERR171261.contigs.RAST.CDS.3207 or ERR171261.contigs.RAST.CDS.5385 or ERR171261.contigs.RAST.CDS.881

12. Deoxyuridine Phosphorylase (DURIPP), EC 2.4.2.1, 2.4.2.2, 2.4.2.3, 2.4.2.4
   Deoxyuridine + phosphate <-> 2-Deoxy-D-ribose 1-phosphate + uracil  (cytosol)
   Genes: ERR171261.contigs.RAST.CDS.3572 or ERR171261.contigs.RAST.CDS.1196

13. IMP Dehydrogenase (IMPD), EC 1.1.1.205
   H2O + IMP + NAD+ -> H+ + NADH + Xanthosine 5-phosphate  (cytosol)
   Genes: ERR171261.contigs.RAST.CDS.413 or ERR171261.contigs.RAST.CDS.2789 or ERR171261.contigs.RAST.CDS.4944

14. GMP Synthase (GMPS2), EC 6.3.5.2
   ATP + L-glutamine + H2O + Xanthosine 5-phosphate -> AMP + L-glutamate + GMP + 2 H+ + Diphosphate  (cytosol)
   Genes: ERR171261.contigs.RAST.CDS.2288 or ERR171261.contigs.RAST.CDS.1142 or ERR171261.contigs.RAST.CDS.2284

15. Guanylate Kinase (GMP:ATP) (GK1), EC 2.7.4.8
   ATP + GMP <-> ADP + GDP  (cytosol)
   Genes: ERR171261.contigs.RAST.CDS.3207 or ERR171261.contigs.RAST.CDS.881 or ERR171261.contigs.RAST.CDS.5385

16. guanylate kinase (GMPdATP) (GK2), EC 2.7.4.8
   dATP + GMP <-> dADP + GDP  (cytosol)
   Genes: ERR171261.contigs.RAST.CDS.3207 or ERR171261.contigs.RAST.CDS.5385 or ERR171261.contigs.RAST.CDS.881

17. ATP:AMP Phosphotransferase Ec:2.7.4.11 (r0345)
   ATP + dAMP(2-) <-> ADP + dADP  (cytosol)
   Genes: ERR171261.contigs.RAST.CDS.1790

18. 5-Nucleotidase (GMP) (NTD9), EC 3.1.3.5
   GMP + H2O -> Guanosine + phosphate  (cytosol)
   Genes: ERR171261.contigs.RAST.CDS.5834 or ERR171261.contigs.RAST.CDS.3567

19. Guanosine ribohydrolase (GNNUC), EC 3.2.2.1
   Guanosine + H2O -> Guanine + D-ribose  (cytosol)
   Genes: ERR171261.contigs.RAST.CDS.4401 or ERR171261.contigs.RAST.CDS.4402 or ERR171261.contigs.RAST.CDS.4400 or ERR171261.contigs.RAST.CDS.3789

20. 5-Nucleotidase (XMP) (NTD10), EC 3.1.3.5
   H2O + Xanthosine 5-phosphate -> phosphate + xanthosine  (cytosol)
   Genes: ERR171261.contigs.RAST.CDS.5834 or ERR171261.contigs.RAST.CDS.3567

21. Purine-Nucleoside Phosphorylase (Xanthosine) (PUNP7), EC 2.4.2.-, 2.4.2.1
   phosphate + xanthosine <-> alpha-D-Ribose 1-phosphate + Xanthine  (cytosol)
   Genes: ERR171261.contigs.RAST.CDS.3572 or ERR171261.contigs.RAST.CDS.1196

22. Purine-Nucleoside Phosphorylase (Adenosine) (PUNP1), EC 2.4.2.1
   Adenosine + phosphate <-> Adenine + alpha-D-Ribose 1-phosphate  (cytosol)
   Genes: ERR171261.contigs.RAST.CDS.1196 or ERR171261.contigs.RAST.CDS.3572

23. adenine deaminase (ADD), EC 3.5.4.2
   Adenine + H2O + H+ -> Hypoxanthine + Ammonium  (cytosol)
   Genes: ERR171261.contigs.RAST.CDS.2403 or ERR171261.contigs.RAST.CDS.4709

24. hypoxanthine dehydrogenase (HXAND), EC 1.17.1.4
   H2O + Hypoxanthine + NAD+ -> H+ + NADH + Xanthine  (cytosol)
   Genes: (ERR171261.contigs.RAST.CDS.2648 or ERR171261.contigs.RAST.CDS.2243 or ERR171261.contigs.RAST.CDS.4112 or ERR171261.contigs.RAST.CDS.1440 or ERR171261.contigs.RAST.CDS.4632) or (ERR171261.contigs.RAST.CDS.1441 or ERR171261.contigs.RAST.CDS.1589 or ERR171261.contigs.RAST.CDS.2649) or (ERR171261.contigs.RAST.CDS.4632 or ERR171261.contigs.RAST.CDS.1442 or ERR171261.contigs.RAST.CDS.2650 or ERR171261.contigs.RAST.CDS.4111 or ERR171261.contigs.RAST.CDS.2243)

25. Xanthosine hydrolase (XTSNH), EC 3.2.2.8
   H2O + xanthosine -> D-ribose + Xanthine  (cytosol)
   Genes: ERR171261.contigs.RAST.CDS.4401 or ERR171261.contigs.RAST.CDS.3789 or ERR171261.contigs.RAST.CDS.4400 or ERR171261.contigs.RAST.CDS.4402

26. Inosine hydrolase (INSH), EC 3.2.2.8
   H2O + Inosine -> Hypoxanthine + D-ribose  (cytosol)
   Genes: ERR171261.contigs.RAST.CDS.4401 or ERR171261.contigs.RAST.CDS.4400 or ERR171261.contigs.RAST.CDS.4402 or ERR171261.contigs.RAST.CDS.3789

27. Nucleoside-Diphosphate Kinase (ATP:GDP) (NDPK1), EC 2.7.4.6
   ATP + GDP <-> ADP + GTP  (cytosol)

28. Nucleoside-Diphosphate Kinase (ATP:UDP) (NDPK2), EC 2.7.4.6
   ATP + UDP <-> ADP + UTP  (cytosol)

29. CTP Synthase (NH3) (CTPS1), EC 6.3.4.2
   ATP + Ammonium + UTP -> ADP + CTP + 2 H+ + phosphate  (cytosol)
   Genes: ERR171261.contigs.RAST.CDS.666

30. dCTP deaminase (DCTPD2), EC 3.5.4.13
   CTP + H2O + H+ -> Ammonium + UTP  (cytosol)
   Genes: ERR171261.contigs.RAST.CDS.862

31. UTPcytidine 5-phosphotransferase (CYTDK4), EC 2.7.1.48
   Cytidine + UTP -> CMP + H+ + UDP  (cytosol)
   Genes: ERR171261.contigs.RAST.CDS.2401 or ERR171261.contigs.RAST.CDS.2967

32. ribonucleoside-triphosphate reductase (UTP) (RNTR4), EC 1.17.4.2
   Reduced thioredoxin + UTP -> dUTP + H2O + Oxidized thioredoxin  (cytosol)
   Genes: ERR171261.contigs.RAST.CDS.2495 or ERR171261.contigs.RAST.CDS.3987

33. ribonucleoside-triphosphate reductase (CTP) (RNTR3), EC 1.17.4.2
   CTP + Reduced thioredoxin -> dCTP + H2O + Oxidized thioredoxin  (cytosol)
   Genes: ERR171261.contigs.RAST.CDS.3987 or ERR171261.contigs.RAST.CDS.2495

34. dCTP deaminase (DCTPD), EC 3.5.4.13
   dCTP + H2O + H+ -> dUTP + Ammonium  (cytosol)
   Genes: ERR171261.contigs.RAST.CDS.862

35. 5-Nucleotidase (dAMP) (NTD6), EC 3.1.3.5, 3.1.3.89
   dAMP(2-) + H2O -> 2-deoxyadenosine + phosphate  (cytosol)
   Genes: ERR171261.contigs.RAST.CDS.5834 or ERR171261.contigs.RAST.CDS.3567

36. Deoxyadenosine Deaminase (DADA), EC 3.5.4.4
   2-deoxyadenosine + H2O + H+ -> Deoxyinosine + Ammonium  (cytosol)
   Genes: ERR171261.contigs.RAST.CDS.3574 or ERR171261.contigs.RAST.CDS.4305 or ERR171261.contigs.RAST.CDS.1448

37. 5-Nucleotidase (AMP) (NTD7), EC 3.1.3.5
   AMP + H2O -> Adenosine + phosphate  (cytosol)
   Genes: ERR171261.contigs.RAST.CDS.3567 or ERR171261.contigs.RAST.CDS.5834

38. 5-Nucleotidase (dGMP) (NTD8), EC 3.1.3.5, 3.1.3.89
   dGMP + H2O -> Deoxyguanosine + phosphate  (cytosol)
   Genes: ERR171261.contigs.RAST.CDS.3567 or ERR171261.contigs.RAST.CDS.5834

39. Ribonucleoside-Diphosphate Reductase (ADP) (RNDR1), EC 1.17.4.1
   ADP + Reduced thioredoxin -> dADP + H2O + Oxidized thioredoxin  (cytosol)
   Genes: ERR171261.contigs.RAST.CDS.5138 or ERR171261.contigs.RAST.CDS.5139

40. Ribonucleoside-Diphosphate Reductase (GDP) (RNDR2), EC 1.17.4.1
   GDP + Reduced thioredoxin -> dGDP + H2O + Oxidized thioredoxin  (cytosol)
   Genes: ERR171261.contigs.RAST.CDS.5138 or ERR171261.contigs.RAST.CDS.5139

41. Ribonucleoside-Diphosphate Reductase (UDP) (RNDR4), EC 1.17.4.1
   Reduced thioredoxin + UDP -> dUDP + H2O + Oxidized thioredoxin  (cytosol)
   Genes: ERR171261.contigs.RAST.CDS.5138 or ERR171261.contigs.RAST.CDS.5139

42. ribonucleoside-triphosphate reductase (ATP) (RNTR1), EC 1.17.4.2
   ATP + Reduced thioredoxin -> dATP + H2O + Oxidized thioredoxin  (cytosol)
   Genes: ERR171261.contigs.RAST.CDS.3987 or ERR171261.contigs.RAST.CDS.2495

43. ribonucleoside-triphosphate reductase (GTP) (RNTR2), EC 1.17.4.2
   GTP + Reduced thioredoxin -> dGTP + H2O + Oxidized thioredoxin  (cytosol)
   Genes: ERR171261.contigs.RAST.CDS.3987 or ERR171261.contigs.RAST.CDS.2495

44. Nucleoside triphosphate tripolyhydrolase (NTPTP1), EC 3.1.5.1
   dGTP + H2O -> Deoxyguanosine + triphosphate(5-)  (cytosol)
   Genes: ERR171261.contigs.RAST.CDS.2972

45. adenylate kinase (Inorganic triphosphate) (ADK2), EC 2.7.4.3
   AMP + triphosphate(5-) <-> ADP + Diphosphate  (cytosol)
   Genes: ERR171261.contigs.RAST.CDS.1790

46. Thymidylate Synthase (TMDS), EC 2.1.1.45
   dUMP + 5,10-Methylenetetrahydrofolate -> 7,8-Dihydrofolate + dTMP  (cytosol)
   Genes: ERR171261.contigs.RAST.CDS.4904

47. DTMP Kinase (DTMPK), EC 2.7.4.12, 2.7.4.13, 2.7.4.9
   ATP + dTMP -> ADP + dTDP  (cytosol)

48. Nucleoside-Diphosphate Kinase (ATP:dTDP) (NDPK4), EC 2.7.4.6
   ATP + dTDP <-> ADP + dTTP  (cytosol)

49. UMP Kinase (UMPK), EC 2.7.4.14, 2.7.4.22, 2.7.4.4
   ATP + UMP <-> ADP + UDP  (cytosol)

Genes: ERR171261.contigs.RAST.CDS.2403, ERR171261.contigs.RAST.CDS.4709, ERR171261.contigs.RAST.CDS.1790, ERR171261.contigs.RAST.CDS.4555, ERR171261.contigs.RAST.CDS.4876, ERR171261.contigs.RAST.CDS.666, ERR171261.contigs.RAST.CDS.2401, ERR171261.contigs.RAST.CDS.2967, ERR171261.contigs.RAST.CDS.966, ERR171261.contigs.RAST.CDS.761, ERR171261.contigs.RAST.CDS.1151, ERR171261.contigs.RAST.CDS.5515, ERR171261.contigs.RAST.CDS.953, ERR171261.contigs.RAST.CDS.2530, ERR171261.contigs.RAST.CDS.4860, ERR171261.contigs.RAST.CDS.3163, ERR171261.contigs.RAST.CDS.1885, ERR171261.contigs.RAST.CDS.768, ERR171261.contigs.RAST.CDS.5993, ERR171261.contigs.RAST.CDS.1308, ERR171261.contigs.RAST.CDS.3574, ERR171261.contigs.RAST.CDS.4305, ERR171261.contigs.RAST.CDS.1448, ERR171261.contigs.RAST.CDS.862, ERR171261.contigs.RAST.CDS.3207, ERR171261.contigs.RAST.CDS.5385, ERR171261.contigs.RAST.CDS.881, ERR171261.contigs.RAST.CDS.3572, ERR171261.contigs.RAST.CDS.1196, ERR171261.contigs.RAST.CDS.2288, ERR171261.contigs.RAST.CDS.1142, ERR171261.contigs.RAST.CDS.2284, ERR171261.contigs.RAST.CDS.4401, ERR171261.contigs.RAST.CDS.4402, ERR171261.contigs.RAST.CDS.4400, ERR171261.contigs.RAST.CDS.3789, ERR171261.contigs.RAST.CDS.2648, ERR171261.contigs.RAST.CDS.2243, ERR171261.contigs.RAST.CDS.4112, ERR171261.contigs.RAST.CDS.1440, ERR171261.contigs.RAST.CDS.4632, ERR171261.contigs.RAST.CDS.1441, ERR171261.contigs.RAST.CDS.1589, ERR171261.contigs.RAST.CDS.2649, ERR171261.contigs.RAST.CDS.1442, ERR171261.contigs.RAST.CDS.2650, ERR171261.contigs.RAST.CDS.4111, ERR171261.contigs.RAST.CDS.413, ERR171261.contigs.RAST.CDS.2789, ERR171261.contigs.RAST.CDS.4944, ERR171261.contigs.RAST.CDS.5834, ERR171261.contigs.RAST.CDS.3567, ERR171261.contigs.RAST.CDS.2972, ERR171261.contigs.RAST.CDS.5138, ERR171261.contigs.RAST.CDS.5139, ERR171261.contigs.RAST.CDS.3987, ERR171261.contigs.RAST.CDS.2495, ERR171261.contigs.RAST.CDS.4904